XMP biosynthesis via de novo pathway in Georgenia satyanarayanai

Class: Purine metabolism. Proteins placed by automatic annotation (unreviewed entries).

Sub-pathway: XMP from IMP
Step 1 of 1: IMP dehydrogenase (EC 1.1.1.205). Genes: guaB (SAMN05216184_103228, A0A2Y9A6G8)
  IMP + NAD(+) + H2O = XMP + NADH + H(+) [RHEA:11708]
